DTDP-L-rhamnose biosynthesis in Escherichia coli S88

Class: Carbohydrate biosynthesis. Proteins placed by automatic annotation (unreviewed entries).

Member: dTDP-4-dehydrorhamnose 3,5-epimerase (EC 5.1.3.13). Genes: rmlC (ECS88_2137, B7MDJ1)
  dTDP-4-dehydro-6-deoxy-alpha-D-glucose = dTDP-4-dehydro-beta-L-rhamnose [RHEA:16969]
